Target: Rnf34
Organism: Mus musculus (translated from human by orthology)
Identifier: Q99KR6
Protein name: E3 ubiquitin-protein ligase RNF34

Regulation collected from pathway and interaction resources:
Binding partners, no direction known: Dnaja3 [HPRD, SPIKE; PMID 12118383, 16713569]